A KEGG organism pathway
Organism: Primulina huaijiensis (Eukaryotes > Plants > Eudicots > African violet family)
The steps and any description are KEGG's general ones. This genome's genes are matched to them by orthology.
Only part of this genome's gene assignments is listed here.

[Reaction sequence 1 (genes listed for only part of it)]
1) 1-Phosphatidyl-D-myo-inositol => 1-Phosphatidyl-1D-myo-inositol 4-phosphate. ATP + 1-Phosphatidyl-D-myo-inositol <=> ADP + 1-Phosphatidyl-1D-myo-inositol 4-phosphate (R03361, EC 2.7.1.67). Catalysed by phosphatidylinositol 4-kinase A: 140962856, 140969273; phosphatidylinositol 4-kinase B: 140964878, 140975378.
2) 1-Phosphatidyl-1D-myo-inositol 4-phosphate => 1-Phosphatidyl-D-myo-inositol 4,5-bisphosphate. ATP + 1-Phosphatidyl-1D-myo-inositol 4-phosphate <=> ADP + 1-Phosphatidyl-D-myo-inositol 4,5-bisphosphate (R03469, EC 2.7.1.68). Catalysed by 1-phosphatidylinositol-4-phosphate 5-kinase: 140961542, 140962822, 140962984, 140968011, 140971639, 140977267, 140981982, 140990182.
3) 1-Phosphatidyl-D-myo-inositol 4,5-bisphosphate => D-myo-Inositol 1,4,5-trisphosphate. 1-Phosphatidyl-D-myo-inositol 4,5-bisphosphate + H2O <=> D-myo-Inositol 1,4,5-trisphosphate + 1,2-Diacyl-sn-glycerol (R03435, EC 3.1.4.11). Catalysed by phosphatidylinositol phospholipase C, delta: 140965571, 140971688, 140973900, 140977021, 140982799.
4) D-myo-Inositol 1,4,5-trisphosphate => 1D-myo-Inositol 1,3,4,5-tetrakisphosphate. Reaction R03433.

[Reaction sequence 2 (genes listed for only part of it)]
1) 1D-myo-Inositol 1,3,4-trisphosphate => 1D-myo-Inositol 1,3,4,6-tetrakisphosphate. ATP + 1D-myo-Inositol 1,3,4-trisphosphate <=> ADP + 1D-myo-Inositol 1,3,4,6-tetrakisphosphate (R03429, EC 2.7.1.159). Catalysed by inositol-1,3,4-trisphosphate 5/6-kinase / inositol-tetrakisphosphate 1-kinase: 140961385, 140962786, 140982580.
2) 1D-myo-Inositol 1,3,4,6-tetrakisphosphate => 1D-myo-Inositol 1,3,4,5,6-pentakisphosphate. Reaction R03478.
3) 1D-myo-Inositol 1,3,4,5,6-pentakisphosphate => Phytic acid. Phytic acid + ADP <=> 1D-myo-Inositol 1,3,4,5,6-pentakisphosphate + ATP (R05202, EC 2.7.1.158). Catalysed by inositol-pentakisphosphate 2-kinase: 140989911.

[Further reactions]
* 1D-myo-Inositol 1,3,4-trisphosphate => D-myo-Inositol 3,4-bisphosphate. 1D-myo-Inositol 1,3,4-trisphosphate + H2O <=> D-myo-Inositol 3,4-bisphosphate + Orthophosphate (R03427, EC 3.1.3.57). Catalysed by 3'(2'), 5'-bisphosphate nucleotidase / inositol polyphosphate 1-phosphatase: 140986788.
* 1D-myo-Inositol 3-phosphate => myo-Inositol. 1D-myo-Inositol 3-phosphate + H2O <=> myo-Inositol + Orthophosphate (R01187, EC 3.1.3.25). Catalysed by myo-inositol-1(or 4)-monophosphatase: 140980992; inositol-phosphate phosphatase / L-galactose 1-phosphate phosphatase: 140959795, 140969939, 140976850, 140987979.
* 1-Phosphatidyl-D-myo-inositol => Inositol 1-phosphate. 1-Phosphatidyl-D-myo-inositol + H2O <=> Inositol 1-phosphate + 1,2-Diacyl-sn-glycerol (R03332, EC 3.1.4.11, 3.1.4.3). Catalysed by phospholipase C: 140957528, 140957670, 140958296, 140978698, 140980894, 140981919, 140991375; phosphatidylinositol phospholipase C, delta: 140965571, 140971688, 140973900, 140977021, 140982799.
* Inositol 1-phosphate => myo-Inositol. Inositol 1-phosphate + H2O <=> myo-Inositol + Orthophosphate (R01185, EC 3.1.3.25). Catalysed by myo-inositol-1(or 4)-monophosphatase: 140980992; inositol-phosphate phosphatase / L-galactose 1-phosphate phosphatase: 140959795, 140969939, 140976850, 140987979.
* 3-Oxopropanoate => Acetyl-CoA. 3-Oxopropanoate + CoA + NAD+ <=> Acetyl-CoA + CO2 + NADH + H+ (R00705, EC 1.2.1.18, 1.2.1.27). Catalysed by malonate-semialdehyde dehydrogenase (acetylating) / methylmalonate-semialdehyde dehydrogenase: 140986381, 140986450.
* 3-Oxopropanoate => Acetyl-CoA. 3-Oxopropanoate + CoA + NADP+ <=> Acetyl-CoA + CO2 + NADPH + H+ (R00706, EC 1.2.1.18). Catalysed by malonate-semialdehyde dehydrogenase (acetylating) / methylmalonate-semialdehyde dehydrogenase: 140986381, 140986450.
* Glycerone phosphate => D-Glyceraldehyde 3-phosphate. D-Glyceraldehyde 3-phosphate <=> Glycerone phosphate (R01015, EC 5.3.1.1). Catalysed by triosephosphate isomerase (TIM): 140959694, 140962707, 140965883, 140970480, 140982218, 140988048.
* myo-Inositol => D-Glucuronate. myo-Inositol + Oxygen <=> D-Glucuronate + H2O (R01184, EC 1.13.99.1). Catalysed by inositol oxygenase: 140971403, 140991662.
* myo-Inositol => 1-Phosphatidyl-D-myo-inositol. CDP-diacylglycerol + myo-Inositol <=> CMP + 1-Phosphatidyl-D-myo-inositol (R01802, EC 2.7.8.11). Catalysed by CDP-diacylglycerol--inositol 3-phosphatidyltransferase: 140959527, 140986185.
* 1-Phosphatidyl-D-myo-inositol => 1-Phosphatidyl-1D-myo-inositol 3-phosphate. ATP + 1-Phosphatidyl-D-myo-inositol <=> ADP + 1-Phosphatidyl-1D-myo-inositol 3-phosphate (R03362, EC 2.7.1.137). Catalysed by phosphatidylinositol 3-kinase: 140965068, 140975946.
* 1-Phosphatidyl-1D-myo-inositol 3-phosphate => 1-Phosphatidyl-D-myo-inositol. 1-Phosphatidyl-1D-myo-inositol 3-phosphate + H2O <=> 1-Phosphatidyl-D-myo-inositol + Orthophosphate (R03363, EC 3.1.3.67). Catalysed by phosphatidylinositol-3,4,5-trisphosphate 3-phosphatase and dual-specificity protein phosphatase PTEN: 140965036.
* Phosphatidylinositol-3,4,5-trisphosphate => 1-Phosphatidyl-D-myo-inositol 4,5-bisphosphate. Phosphatidylinositol-3,4,5-trisphosphate + H2O <=> 1-Phosphatidyl-D-myo-inositol 4,5-bisphosphate + Orthophosphate (R04513, EC 3.1.3.67). Catalysed by phosphatidylinositol-3,4,5-trisphosphate 3-phosphatase and dual-specificity protein phosphatase PTEN: 140965036.
* 1-Phosphatidyl-1D-myo-inositol 3-phosphate => 1-Phosphatidyl-1D-myo-inositol 3,5-bisphosphate. ATP + 1-Phosphatidyl-1D-myo-inositol 3-phosphate <=> ADP + 1-Phosphatidyl-1D-myo-inositol 3,5-bisphosphate (R05802, EC 2.7.1.150). Catalysed by 1-phosphatidylinositol-3-phosphate 5-kinase: 140971484.
* 1-Phosphatidyl-1D-myo-inositol 3,5-bisphosphate => 1-Phosphatidyl-1D-myo-inositol 5-phosphate. 1-Phosphatidyl-1D-myo-inositol 3,5-bisphosphate + H2O <=> 1-Phosphatidyl-1D-myo-inositol 5-phosphate + Orthophosphate (R10928, EC 3.1.3.95). Catalysed by myotubularin-related protein 1/2: 140973950.
* 1-Phosphatidyl-1D-myo-inositol 4-phosphate => 1-Phosphatidyl-D-myo-inositol. 1-Phosphatidyl-1D-myo-inositol 4-phosphate + H2O <=> 1-Phosphatidyl-D-myo-inositol + Orthophosphate (R11680, EC 3.1.3.-). Catalysed by phosphatidylinositol 4-phosphatase: 140971073, 140974204.
* 1D-myo-Inositol 1,4-bisphosphate => myo-Inositol 4-phosphate. 1D-myo-Inositol 1,4-bisphosphate + H2O <=> myo-Inositol 4-phosphate + Orthophosphate (R03393, EC 3.1.3.57). Catalysed by 3'(2'), 5'-bisphosphate nucleotidase / inositol polyphosphate 1-phosphatase: 140986788.
* myo-Inositol 4-phosphate => myo-Inositol. myo-Inositol 4-phosphate + H2O <=> myo-Inositol + Orthophosphate (R01186, EC 3.1.3.25). Catalysed by myo-inositol-1(or 4)-monophosphatase: 140980992; inositol-phosphate phosphatase / L-galactose 1-phosphate phosphatase: 140959795, 140969939, 140976850, 140987979.
* 1D-myo-Inositol 1,3,4,5-tetrakisphosphate => D-myo-Inositol 1,4,5-trisphosphate. 1D-myo-Inositol 1,3,4,5-tetrakisphosphate + H2O <=> D-myo-Inositol 1,4,5-trisphosphate + Orthophosphate (R03434, EC 3.1.3.62). Catalysed by multiple inositol-polyphosphate phosphatase / 2,3-bisphosphoglycerate 3-phosphatase: 140973887, 140982240.
* 1D-myo-Inositol 1,3,4-trisphosphate => 1D-myo-Inositol 1,3,4,5-tetrakisphosphate. ATP + 1D-myo-Inositol 1,3,4-trisphosphate <=> ADP + 1D-myo-Inositol 1,3,4,5-tetrakisphosphate (R03428, EC 2.7.1.159). Catalysed by inositol-1,3,4-trisphosphate 5/6-kinase / inositol-tetrakisphosphate 1-kinase: 140961385, 140962786, 140982580.
* Phytic acid => 1-Diphosinositol pentakisphosphate. ATP + Phytic acid <=> ADP + 1-Diphosinositol pentakisphosphate (R05799, EC 2.7.4.24). Catalysed by inositol-hexakisphosphate/diphosphoinositol-pentakisphosphate 1-kinase: 140970803, 140974456.
* 5-PP-InsP5 => 1D-myo-Inositol 1,5-bis(diphosphate) 2,3,4,6-tetrakisphosphate. ATP + 5-PP-InsP5 <=> ADP + 1D-myo-Inositol 1,5-bis(diphosphate) 2,3,4,6-tetrakisphosphate (R08964, EC 2.7.4.24). Catalysed by inositol-hexakisphosphate/diphosphoinositol-pentakisphosphate 1-kinase: 140970803, 140974456.
* 1D-myo-Inositol 3,4,5,6-tetrakisphosphate <=> 1D-myo-Inositol 1,3,4,5,6-pentakisphosphate. ATP + 1D-myo-Inositol 3,4,5,6-tetrakisphosphate <=> ADP + 1D-myo-Inositol 1,3,4,5,6-pentakisphosphate (R03479, EC 2.7.1.134). Catalysed by inositol-1,3,4-trisphosphate 5/6-kinase / inositol-tetrakisphosphate 1-kinase: 140961385, 140962786, 140982580.
* D-Glucose 6-phosphate <=> 1D-myo-Inositol 3-phosphate (R07324, EC 5.5.1.4). Catalysed by myo-inositol-1-phosphate synthase: 140974135.

This pathway is Inositol phosphate metabolism - Primulina huaijiensis.
KEGG pathway phua00562
Class: Metabolism > Carbohydrate metabolism

[Modules complete in this genome]
* UDP-GlcA biosynthesis, myo-inositol => GlcA => UDP-GlcA (M00994)
